TRNA-queuosine biosynthesis in Luteimonas terrae

Class: tRNA modification. Proteins placed by automatic annotation (unreviewed entries).

Member: preQ1 synthase (EC 1.7.1.13). Genes: queF (E2F49_11670, A0A4R5U922)
  7-aminomethyl-7-carbaguanine + 2 NADP(+) = 7-cyano-7-carbaguanine + 2 NADPH + 3 H(+) [RHEA:13409]
Member: tRNA-guanosine(34) preQ1 transglycosylase (EC 2.4.2.29). Genes: tgt (E2F49_00685, A0A4R5UC30)
  7-aminomethyl-7-carbaguanine + guanosine(34) in tRNA = 7-aminomethyl-7-carbaguanosine(34) in tRNA + guanine [RHEA:24104]
Member: S-adenosylmethionine:tRNA ribosyltransferase-isomerase (EC 2.4.99.17). Genes: queA (E2F49_00680, A0A4R5UC88)
  7-aminomethyl-7-carbaguanosine(34) in tRNA + S-adenosyl-L-methionine = epoxyqueuosine(34) in tRNA + adenine + L-methionine + 2 H(+) [RHEA:32155]
Member: epoxyqueuosine reductase (EC 1.17.99.6). Genes: queG (E2F49_01015, A0A4R5UC92)
  epoxyqueuosine(34) in tRNA + AH2 = queuosine(34) in tRNA + A + H2O [RHEA:32159]
